Thiamine metabolism - Sinorhizobium sojae
KEGG pathway esj00730
Organism: Sinorhizobium sojae (Prokaryotes > Bacteria > Alphaproteobacteria > Sinorhizobium)
Genes are placed on KEGG's reference pathway by orthology. The organism may not use every step.
Class: Metabolism > Metabolism of cofactors and vitamins

## Thiamine biosynthesis, prokaryotes, AIR (+ DXP/glycine) => TMP/TPP (module M00895, partly present)
1) Sulfur-carrier protein => Adenylyl-[sulfur-carrier protein]. Reaction R07459. No gene is listed for this step.
2) Adenylyl-[sulfur-carrier protein] => Thiocarboxy-[sulfur-carrier protein]. Reaction R07461. No gene is listed for this step.
3) New starting compound: Glycine => Iminoglycine. Glycine + Oxygen <=> Iminoglycine + Hydrogen peroxide (R07463, EC 1.4.3.19). Catalysed by glycine oxidase: SJ05684_b42680, SJ05684_c24780.
4) 1-Deoxy-D-xylulose 5-phosphate + Iminoglycine + Thiocarboxy-[sulfur-carrier protein] => 2-[(2R,5Z)-2-Carboxy-4-methylthiazol-5(2H)-ylidene]ethyl phosphate. 1-Deoxy-D-xylulose 5-phosphate + Iminoglycine + Thiocarboxy-[sulfur-carrier protein] <=> 2-[(2R,5Z)-2-Carboxy-4-methylthiazol-5(2H)-ylidene]ethyl phosphate + Sulfur-carrier protein + 2 H2O (R10247, EC 2.8.1.10). Catalysed by thiazole synthase: SJ05684_b42660.
5) 2-[(2R,5Z)-2-Carboxy-4-methylthiazol-5(2H)-ylidene]ethyl phosphate => 2-(2-Carboxy-4-methylthiazol-5-yl)ethyl phosphate. Reaction R09977. No gene is listed for this step.
6) New starting compound: Aminoimidazole ribotide => 4-Amino-2-methyl-5-(phosphooxymethyl)pyrimidine. Aminoimidazole ribotide + S-Adenosyl-L-methionine <=> 4-Amino-2-methyl-5-(phosphooxymethyl)pyrimidine + 5'-Deoxyadenosine + L-Methionine + Formate + CO (R03472, EC 4.1.99.17). Catalysed by phosphomethylpyrimidine synthase: SJ05684_b42690.
7) 4-Amino-2-methyl-5-(phosphooxymethyl)pyrimidine => 4-Amino-5-hydroxymethyl-2-methylpyrimidine diphosphate. ATP + 4-Amino-2-methyl-5-(phosphooxymethyl)pyrimidine <=> ADP + 4-Amino-5-hydroxymethyl-2-methylpyrimidine diphosphate (R04509, EC 2.7.4.7). Catalysed by hydroxymethylpyrimidine/phosphomethylpyrimidine kinase: SJ05684_b48220.
8) 4-Amino-5-hydroxymethyl-2-methylpyrimidine diphosphate + 2-(2-Carboxy-4-methylthiazol-5-yl)ethyl phosphate => Thiamin monophosphate. 4-Amino-5-hydroxymethyl-2-methylpyrimidine diphosphate + 2-(2-Carboxy-4-methylthiazol-5-yl)ethyl phosphate <=> Thiamin monophosphate + Diphosphate + CO2 (R10712, EC 2.5.1.3). Catalysed by thiamine-phosphate pyrophosphorylase: SJ05684_b42650, SJ05684_c28020.
9) Thiamin monophosphate => Thiamin diphosphate. Reaction R00617. No gene is listed for this step.

## Thiamine salvage pathway, HMP/HET => TMP (module M00899, partly present)
1) 5-(2-Hydroxyethyl)-4-methylthiazole => 4-Methyl-5-(2-phosphooxyethyl)thiazole. Reaction R04448. No gene is listed for this step.
2) New starting compound: 4-Amino-5-hydroxymethyl-2-methylpyrimidine => 4-Amino-2-methyl-5-(phosphooxymethyl)pyrimidine. ATP + 4-Amino-5-hydroxymethyl-2-methylpyrimidine <=> ADP + 4-Amino-2-methyl-5-(phosphooxymethyl)pyrimidine (R03471, EC 2.7.1.49). Catalysed by hydroxymethylpyrimidine/phosphomethylpyrimidine kinase: SJ05684_b48220.
3) 4-Amino-2-methyl-5-(phosphooxymethyl)pyrimidine => 4-Amino-5-hydroxymethyl-2-methylpyrimidine diphosphate. Reaction R04509 (SJ05684_b48220), as in step 7 of module M00895.
4) 4-Amino-5-hydroxymethyl-2-methylpyrimidine diphosphate + 4-Methyl-5-(2-phosphooxyethyl)thiazole => Thiamin monophosphate. 4-Amino-5-hydroxymethyl-2-methylpyrimidine diphosphate + 4-Methyl-5-(2-phosphooxyethyl)thiazole <=> Diphosphate + Thiamin monophosphate (R03223, EC 2.5.1.3). Catalysed by thiamine-phosphate pyrophosphorylase: SJ05684_b42650, SJ05684_c28020.

## Further reactions
  Thiamine => Thiamin diphosphate. ATP + Thiamine <=> AMP + Thiamin diphosphate (R00619, EC 2.7.6.2). Catalysed by thiamine pyrophosphokinase: SJ05684_c32420.
  Thiamin diphosphate => Thiamin triphosphate. Thiamin diphosphate + ADP <=> Thiamin triphosphate + AMP (R11319, EC 2.7.4.3). Catalysed by adenylate kinase: SJ05684_c11950.
  D-Glyceraldehyde 3-phosphate + Pyruvate => 1-Deoxy-D-xylulose 5-phosphate. Pyruvate + D-Glyceraldehyde 3-phosphate <=> 1-Deoxy-D-xylulose 5-phosphate + CO2 (R05636, EC 2.2.1.7). Catalysed by 1-deoxy-D-xylulose-5-phosphate synthase: SJ05684_c04820.
  [Enzyme]-cysteine + L-Cysteine => [Enzyme]-S-sulfanylcysteine. [Enzyme]-cysteine + L-Cysteine <=> [Enzyme]-S-sulfanylcysteine + L-Alanine (R07460, EC 2.8.1.7). Catalysed by cysteine desulfurase: SJ05684_c16080, SJ05684_a39430.
